Organism: Vaccinium macrocarpon
Source: MapMan bin assignment (PLAZA 5.0)

Ribonuclease activities (12):
vmacro18267, vmacro19213, vmacro16670, vmacro07652, vmacro00182, vmacro01588, vmacro20507, vmacro20162, vmacro18789, vmacro12820, vmacro14923, vmacro09520

Plastidial mRNA stabilisation (4):
vmacro07487, vmacro08766, vmacro20028, vmacro05890

Modification (48):
vmacro11196 vmacro08270 vmacro09598 vmacro22035 vmacro00553 vmacro19340 vmacro23237 vmacro11917 vmacro02682 vmacro10503 vmacro07642 vmacro02614 vmacro21228 vmacro01739 vmacro07812 vmacro01583 vmacro19382 vmacro05087 vmacro08126 vmacro03745 vmacro00439 vmacro11916 vmacro08188 vmacro20682 vmacro15347
vmacro04985 vmacro17611 vmacro05633 vmacro16494 vmacro16551 vmacro08377 vmacro22240 vmacro02698 vmacro06438 vmacro11845 vmacro21015 vmacro20967 vmacro17048 vmacro02777 vmacro22763 vmacro20492 vmacro09593 vmacro19010 vmacro12085 vmacro19889 vmacro20850 vmacro01293 vmacro04189

Pre-mRNA splicing (34):
vmacro00359 vmacro01647 vmacro02172 vmacro03962 vmacro04233 vmacro04630 vmacro05387 vmacro05388 vmacro05539 vmacro05789 vmacro05874 vmacro08193 vmacro08196 vmacro08409 vmacro09165 vmacro09166 vmacro11730 vmacro12358 vmacro12792 vmacro13173 vmacro13352 vmacro14147 vmacro15753 vmacro16278 vmacro16298
vmacro16300 vmacro16452 vmacro16952 vmacro18843 vmacro19219 vmacro19244 vmacro21895 vmacro22700 vmacro23496

Post-transcriptional gene expression regulation (6):
vmacro03523, vmacro05412, vmacro15184, vmacro16033, vmacro19989, vmacro21812

MapMan bin: RNA processing > organelle machinery
Identifier: 16.11
Parent bin: RNA processing
Child terms with annotated genes: RNA processing > organelle machinery > ribonuclease activities (12); RNA processing > organelle machinery > plastidial mRNA stabilisation (4); RNA processing > organelle machinery > RNA modification (48); RNA processing > organelle machinery > pre-mRNA splicing (34); RNA processing > organelle machinery > post-transcriptional gene expression regulation (6)
